# Plant reproduction > gametogenesis > female gametophyt

Organism: Lotus japonicus
Source: MapMan bin assignment (MapMan store resource 543)

Plant reproduction > gametogenesis > female gametophyt > germ cell differentiation factor (RKD) (3):
- lotjagi1g1v0287600
- lotjagi1g1v0694100_lc
- lotjagi2g1v0355400

Plant reproduction > gametogenesis > female gametophyt > co-chaperone (GFA2) (2):
lotjagi3g1v0124500, lotjagi3g1v0058000

Plant reproduction > gametogenesis > female gametophyt > RNA helicase (MAA3) (1):
- lotjagi4g1v0029400

Plant reproduction > gametogenesis > female gametophyt > regulatory protein (GCD1) (1):
lotjagi6g1v0243400

Identifier: 28.2.3
Parent bin: Plant reproduction > gametogenesis
Child terms with annotated genes: Plant reproduction > gametogenesis > female gametophyt > germ cell differentiation factor (RKD) (3); Plant reproduction > gametogenesis > female gametophyt > co-chaperone (GFA2) (2); Plant reproduction > gametogenesis > female gametophyt > RNA helicase (MAA3) (1); Plant reproduction > gametogenesis > female gametophyt > regulatory protein (GCD1) (1)
